# Sphingolipid metabolism - Solobacterium moorei
KEGG pathway smoe00600
Organism: Solobacterium moorei (Prokaryotes > Bacteria > other Bacillota > Solobacterium)
The steps and any description are KEGG's general ones. This genome's genes are matched to them by orthology.
Class: Metabolism > Lipid metabolism

## Reactions
  Digalactosylceramide => Galactosylceramide. Digalactosylceramide + H2O <=> Galactosylceramide + D-Galactose (R04019, EC 3.2.1.22). Catalysed by alpha-galactosidase: RGT18_12990.
  Lactosylceramide => Glucosylceramide. Lactosylceramide + H2O <=> Glucosylceramide + D-Galactose (R03355, EC 3.2.1.23). Catalysed by beta-galactosidase: RGT18_12970.
  alpha-D-Galactosyl-(1->4)-beta-D-galactosyl-(1->4)-beta-D-glucosyl-(1<->1)-ceramide => Lactosylceramide. alpha-D-Galactosyl-(1->4)-beta-D-galactosyl-(1->4)-beta-D-glucosyl-(1<->1)-ceramide + H2O <=> D-Galactose + Lactosylceramide (R03618, EC 3.2.1.22). Catalysed by alpha-galactosidase: RGT18_12990.
